Sphingolipid metabolism in Ailuropoda melanoleuca
Subsystem of 9646 (GEMsforTrophicLevels), a genome-scale metabolic model of Ailuropoda melanoleuca. It holds 123 reactions and 128 genes.

1. HMR_0738, EC 2.3.1.50
   H+ + palmitoyl-CoA + serine => 3-dehydrosphinganine + CO2 + CoA  (cytosol)
   Genes: SPTLC2 and SPTLC3 and SPTLC1
   Evidence: PMID 17023427, 9363775, 17331073, 11242114, 10722674, 12704216, 1317856

2. HMR_0741, EC 1.1.1.102
   3-dehydrosphinganine + H+ + NADPH => NADP+ + sphinganine  (cytosol)
   Genes: KDSR
   Evidence: PMID 15328338, 1317856

3. HMR_0744, EC 2.7.1.91
   ATP + sphinganine => ADP + H+ + sphinganine-1-phosphate  (cytosol)
   Genes: SPHK1 or DBP or SPHK2
   Evidence: PMID 10947957, 10751414, 10802064, 11410609, 2061324

4. HMR_0746, EC 3.1.3.4
   H2O + sphinganine-1-phosphate => Pi + sphinganine  (cytosol)
   Genes: PLPP2 or LPIN3 or LPIN2 or LPIN1 or PLPP1 or PLPP3
   Evidence: PMID 12411432, 12815058, 7575445

5. Sphingosine N-Acyltransferase (HMR_0750), EC 2.3.1.24
   sphinganine + acyl-CoA pool => CoA + dihydroceramide pool + H+  (cytosol)
   Genes: CERS2 or CERS5 or CERS4 or CERS6 or CERS1 or CERS3
   Evidence: PMID 16793762, 16100120, 18165233, 1317856, 9655376

6. HMR_0715, EC 1.14.-.-
   dihydroceramide pool + H+ + NADPH + O2 => H2O + NADP+ + phytoceramide pool  (cytosol)
   Genes: DEGS2 or DEGS1
   Evidence: PMID 15063729

7. HMR_0716, EC 3.5.1.23
   H2O + phytoceramide pool => phytosphingosine + fatty acid pool  (cytosol)
   Genes: ACER3 or ASAH1 or ACER1 or ACER2
   Evidence: PMID 11356846

8. Sphingosine Kinase 1 (SPHK11)
   ATP + phytosphingosine => ADP + H+ + Phytosphingosine-1-Phosphate  (cytosol)
   Genes: SPHK1

9. Sphingosine-1-Phosphate Lyase 1 (Phytosphingosine-1-Phosphate, Cytosol) (PHSGPL11c)
   Phytosphingosine-1-Phosphate => ethanolamine-phosphate + 2-Hydroxyhexadecanal  (cytosol)

10. HMR_0748, EC 4.1.2.27
   ethanolamine-phosphate + hexadecanal => sphinganine-1-phosphate  (cytosol)
   Genes: SGPL1
   Evidence: PMID 8558101, 11018465, 2061324, 5432798

11. Ceramidase (HMR_0753), EC 3.5.1.23
   dihydroceramide pool + H2O <=> sphinganine + fatty acid pool  (cytosol)
   Genes: ACER3 or ASAH1 or ACER1 or ACER2
   Evidence: PMID 12133002, 4475632, 5810070

12. HMR_0754, EC 1.14.-.-
   dihydroceramide pool + H+ + NADPH + O2 => ceramide pool + 2 H2O + NADP+  (cytosol)
   Genes: DEGS2 or DEGS1
   Evidence: PMID 11937514, 9188692, 16137923, 9312549, 9677340, 8449895, 10880336, 10722759

13. HMR_0736, EC 2.7.8.27
   ceramide pool + PC-LD pool => 1,2-diacylglycerol-LD-PC pool + SM pool  (cytosol)
   Genes: SGMS1 or SGMS2
   Evidence: PMID 17449912, 14685263, 19233134, 4339164, 4817756, 17982138

14. Sphingomyelin Phosphodiesterase (HMR_0795), EC 3.1.4.12
   H2O + SM pool => ceramide pool + H+ + phosphocholine  (cytosol)
   Genes: SMPD3 or SMPD4 or SMPD1 or SMPD2 or ENPP7
   Evidence: PMID 10823942, 12885774, 37279

15. Sphingosine N-Acyltransferase (HMR_0758), EC 2.3.1.24
   ceramide pool + CoA + H+ => sphingosine + acyl-CoA pool  (cytosol)
   Genes: CERS2 or CERS5 or CERS4 or CERS6 or CERS1 or CERS3
   Evidence: PMID 17713573, 1317856, 9655376

16. HMR_0773, EC 2.7.1.91
   ATP + sphingosine => ADP + H+ + sphingosine-1-phosphate  (cytosol)
   Genes: SPHK1 or DBP or SPHK2
   Evidence: PMID 10947957, 10751414, 10802064, 11410609, 2061324

17. HMR_0775, EC 3.1.3.4
   H2O + sphingosine-1-phosphate => Pi + sphingosine  (cytosol)
   Genes: PLPP2 or LPIN3 or LPIN2 or LPIN1 or PLPP1 or PLPP3
   Evidence: PMID 9705349

18. HMR_0779, EC 4.1.2.27
   sphingosine-1-phosphate => ethanolamine-phosphate + hexadecenal  (cytosol)
   Genes: SGPL1
   Evidence: PMID 18558101, 11018465, 2061324, 5432798

19. HMR_0781, EC 1.3.1.27
   H+ + hexadecenal + NADPH => hexadecanal + NADP+  (cytosol)

20. HMR_0760, EC 2.7.1.138
   ATP + ceramide pool => ADP + ceramide-1P pool + H+  (cytosol)
   Genes: CERK
   Evidence: PMID 11956206

21. Phosphatidate Phosphatase (HMR_0767), EC 3.1.3.4
   ceramide-1P pool + H2O => ceramide pool + Pi  (cytosol)
   Genes: PLPP2 or PLPPR4 or LPIN3 or LPIN2 or PLPP4 or PLPPR2 or PLPP5 or LPIN1 or PLPP1 or PLPP3 or PLPPR3
   Evidence: PMID 8403799

22. Ceramide Glucosyltransferase (HMR_0761), EC 2.4.1.80
   ceramide pool + UDP-glucose => glucosylceramide pool + H+ + UDP  (cytosol)
   Genes: UGCG
   Evidence: PMID 10856719

23. HMR_0762, EC 3.2.1.45
   glucosylceramide pool + H2O => ceramide pool + glucose  (cytosol)
   Genes: GBA1 or LOC100472495 or GBA2
   Evidence: PMID 12133002, 4475632, 5810070

24. Ceramide Diffusion (CRMte)
   ceramide pool [extracellular] <=> ceramide pool [cytosol]

25. HMR_8245
   H2O + SM pool => sphingosylphosphorylcholine + fatty acid pool  (cytosol)

26. HMR_8246, EC 3.1.4.12
   H2O + sphingosylphosphorylcholine => H+ + phosphocholine + sphingosine  (cytosol)
   Genes: SMPD3 or SMPD4 or SMPD1 or SMPD2 or ENPP7

27. HMR_8219
   dihydroceramide pool + NADP+ => ceramide pool + H+ + NADPH  (cytosol)
   Genes: DEGS2 or DEGS1

28. HMR_8220
   dihydroceramide pool + FAD => ceramide pool + FADH2  (cytosol)
   Genes: DEGS2 or DEGS1

29. RE2675 (RE2675C)
   dihydroceramide pool + H+ + NADH + O2 => ceramide pool + 2 H2O + NAD+  (cytosol)
   Evidence: PMID 10722759, 10880336, 11937514, 8449895

30. Sphingolipid C-4 Hydroxylase (Des2) (DES21)
   dihydroceramide pool + H+ + NADPH + O2 => H2O + NADP+ + Phytoceramide  (cytosol)
   Genes: DEGS2

31. Ceramide Cholinephosphotransferase (HMR_0763), EC 2.7.8.3
   CDP-choline + ceramide pool <=> CMP + H+ + SM pool  (endoplasmic reticulum)
   Evidence: PMID 10856719, 13610834

32. Phosphatidate Phosphatase (HMR_0783), EC 3.1.3.4
   H2O + sphingosine-1-phosphate => Pi + sphingosine  (extracellular)
   Genes: PLPP2 or PLPP1 or PLPP3
   Evidence: PMID 9705349

33. HMR_8147, EC 2.4.1.-
   glucosylceramide pool + UDP-galactose => H+ + LacCer pool + UDP  (Golgi apparatus)
   Genes: B3GNT3

34. HMR_8148, EC 2.4.1.228
   LacCer pool + UDP-galactose => globotriaosylceramide + H+ + UDP  (Golgi apparatus)
   Genes: A4GALT

35. HMR_8149, EC 2.4.1.79
   globotriaosylceramide + UDP-N-acetyl-D-galactosamine => globoside + H+ + UDP  (Golgi apparatus)
   Genes: B3GALNT1

36. HMR_8150, EC 2.4.1.-
   globoside + UDP-galactose => galactosylgloboside + H+ + UDP  (Golgi apparatus)
   Genes: B3GALT5

37. HMR_8151, EC 2.4.1.-
   galactosylgloboside + UDP-N-acetylglucosamine => glcnac-gal-globoside + H+ + UDP  (Golgi apparatus)
   Genes: B3GNT3

38. HMR_8152, EC 2.4.1.-
   glcnac-gal-globoside + UDP-galactose => gal-glcnac-gal-globoside + H+ + UDP  (Golgi apparatus)
   Genes: B3GNT3

39. HMR_8155, EC 2.4.99.4
   CMP-N-acetylneuraminate + galactosylgloboside => CMP + H+ + sialyl-galactosylgloboside  (Golgi apparatus)
   Genes: ST3GAL4 or ST3GAL2 or ST3GAL1

40. HMR_8156, EC 2.4.99.-
   CMP-N-acetylneuraminate + sialyl-galactosylgloboside => CMP + H+ + sialyl(1,3)-sialyl(2,6)-galactosylgloboside  (Golgi apparatus)
   Genes: ST6GALNAC2

41. HMR_8159, EC 2.4.99.-
   CMP-N-acetylneuraminate + sialyl-galactosylgloboside => CMP + H+ + sialyl(2,3)-sialyl(2,6)-galactosylgloboside  (Golgi apparatus)
   Genes: ST6GALNAC2

42. HMR_8162, EC 2.4.99.8
   CMP-N-acetylneuraminate + sialyl-galactosylgloboside => CMP + disialylgalactosylgloboside + H+  (Golgi apparatus)
   Genes: ST8SIA1

43. HMR_8221, EC 2.4.1.69
   galactosylgloboside + GDP-L-fucose => fucosyl-galactosylgloboside + GDP + H+  (Golgi apparatus)
   Genes: FUT1 or FUT2

44. HMR_8194, EC 2.4.1.-
   globoside + N-acetylgalactosamine => beta-GalNAc-globoside + H2O  (Golgi apparatus)
   Genes: B3GNT3

45. HMR_8198, EC 2.4.1.88
   globoside + UDP-N-acetyl-D-galactosamine => alpha-GalNAc-globoside + H+ + UDP  (Golgi apparatus)
   Genes: LOC117800745

46. HMR_8249, EC 2.4.1.-
   globotriaosylceramide + UDP-galactose => galthcrm heparan sulfate + H+ + UDP  (Golgi apparatus)
   Genes: B3GNT3

47. HMR_8250, EC 2.4.1.-
   galthcrm heparan sulfate + UDP-galactose => galgalthcrm heparan sulfate + H+ + UDP  (Golgi apparatus)
   Genes: B3GNT3

48. HMR_8251, EC 2.4.1.-
   galgalthcrm heparan sulfate + UDP-galactose => galgalgalthcrm heparan sulfate + H+ + UDP  (Golgi apparatus)
   Genes: B3GNT3

49. HMR_8165, EC 2.4.1.92
   LacCer pool + UDP-N-acetyl-D-galactosamine => GA2 + H+ + UDP  (Golgi apparatus)
   Genes: B4GALNT1

50. HMR_8166, EC 2.4.1.62
   GA2 + UDP-galactose => GA1 + H+ + UDP  (Golgi apparatus)
   Genes: B3GALT4

51. HMR_8167, EC 2.4.99.4
   CMP-N-acetylneuraminate + GA1 => CMP + GM1b + H+  (Golgi apparatus)
   Genes: ST3GAL4 or ST3GAL2 or ST3GAL1

52. HMR_8168, EC 2.4.99.-, 2.4.99.7
   CMP-N-acetylneuraminate + GM1b => CMP + GD1alpha + H+  (Golgi apparatus)
   Genes: ST6GALNAC3 or ST6GALNAC5 or ST6GALNAC6 or ST6GALNAC4

53. HMR_8169, EC 2.4.99.-
   CMP-N-acetylneuraminate + GD1alpha => CMP + GT1aalpha + H+  (Golgi apparatus)
   Genes: ST6GALNAC2

54. HMR_8170, EC 2.4.99.-
   CMP-N-acetylneuraminate + GT1aalpha => CMP + GQ1balpha + H+  (Golgi apparatus)
   Genes: ST6GALNAC2

55. HMR_8172, EC 2.4.99.-
   CMP-N-acetylneuraminate + GA2 => CMP + GM2alpha + H+  (Golgi apparatus)
   Genes: ST6GALNAC2

56. HMR_8173, EC 2.4.1.-
   GM2alpha + UDP-galactose => GM1alpha + H+ + UDP  (Golgi apparatus)
   Genes: B3GNT3

57. HMR_8174, EC 2.4.99.-
   CMP-N-acetylneuraminate + GM1alpha => CMP + GD1beta + H+  (Golgi apparatus)
   Genes: ST6GALNAC2

58. HMR_8184, EC 2.4.99.9
   CMP-N-acetylneuraminate + LacCer pool => CMP + GM3 + H+  (Golgi apparatus)
   Genes: ST3GAL5

59. HMR_8179
   CMP-N-acetylneuraminate + GM3 => CMP + GD3 + H+  (Golgi apparatus)
   Genes: ST8SIA1

60. HMR_8191, EC 2.4.1.92
   GD3 + UDP-N-acetyl-D-galactosamine => GD2 + H+ + UDP  (Golgi apparatus)
   Genes: B4GALNT1

61. HMR_8186, EC 2.4.1.62
   GD2 + UDP-galactose => GD1b + H+ + UDP  (Golgi apparatus)
   Genes: B3GALT4

62. HMR_8189, EC 2.4.99.4
   CMP-N-acetylneuraminate + GD1b => CMP + GT1b + H+  (Golgi apparatus)
   Genes: ST3GAL4 or ST3GAL2 or ST3GAL1

63. HMR_8178, EC 2.4.99.-
   CMP-N-acetylneuraminate + GT1b => CMP + GQ1balpha + H+  (Golgi apparatus)
   Genes: ST6GALNAC6

64. HMR_8226
   acetyl-CoA + GD3 => 9-O-acetylated-GD3 + CoA  (Golgi apparatus)
   Genes: SLC33A1

65. HMR_8190, EC 2.4.1.92
   GM3 + UDP-N-acetyl-D-galactosamine => GM2 + H+ + UDP  (Golgi apparatus)
   Genes: B4GALNT1

66. HMR_8185, EC 2.4.1.62
   GM2 + UDP-galactose => GM1 + H+ + UDP  (Golgi apparatus)
   Genes: B3GALT4

67. HMR_8188, EC 2.4.99.4
   CMP-N-acetylneuraminate + GM1 => CMP + GD1a + H+  (Golgi apparatus)
   Genes: ST3GAL4 or ST3GAL2 or ST3GAL1

68. HMR_8175, EC 2.4.99.-
   CMP-N-acetylneuraminate + GD1a => CMP + GT1aalpha + H+  (Golgi apparatus)
   Genes: ST6GALNAC6

69. HMR_8192, EC 2.4.1.92
   GT3 + UDP-N-acetyl-D-galactosamine => GT2 + H+ + UDP  (Golgi apparatus)
   Genes: B4GALNT1

70. HMR_8187, EC 2.4.1.62
   GT2 + UDP-galactose => GT1c + H+ + UDP  (Golgi apparatus)
   Genes: B3GALT4

71. HMR_8176, EC 2.4.99.-
   CMP-N-acetylneuraminate + GT1c => CMP + GQ1c + H+  (Golgi apparatus)
   Genes: ST6GALNAC2

72. HMR_8197
   beta-GalNAc-globoside + H+ + UDP => globoside + UDP-N-acetyl-D-galactosamine  (lysosome)

73. HMR_8201, EC 3.2.1.49
   alpha-GalNAc-globoside + H+ + UDP => globoside + UDP-N-acetyl-D-galactosamine  (lysosome)
   Genes: NAGA

74. HMR_0786, EC 3.2.1.23
   H2O + LacCer pool => galactose + glucosylceramide pool  (lysosome)
   Genes: GLB1L and LCT and GLB1

75. HMR_8209
   H2O + sulfatide galactocerebroside => D-galactosyl-N-acylsphingosine + H+ + sulfate  (lysosome)
   Genes: ARSA

76. HMR_8210, EC 3.2.1.46
   D-galactosyl-N-acylsphingosine + H2O => ceramide pool + galactose  (lysosome)
   Genes: GALC

77. HMR_8211
   ceramide pool + H2O => sphingosine + fatty acid pool  (lysosome)
   Genes: ASAH1

78. HMR_8217, EC 3.2.1.22
   digalactosylceramide + H2O => D-galactosyl-N-acylsphingosine + galactose  (lysosome)
   Genes: GLA

79. HMR_8224
   acetyl-CoA + GD3 => 9-O-acetylated-GD3 + CoA  (cytosol)
   Genes: SLC33A1

80. HMR_8227
   acetyl-CoA + GT3 => 9-O-acetylated-GT3 + CoA  (cytosol)
   Genes: SLC33A1

81. HMR_8228
   acetyl-CoA + GT3 => 9-O-acetylated-GT3 + CoA  (Golgi apparatus)
   Genes: SLC33A1

82. HMR_8233, EC 3.1.3.-
   H2O + sphinganine-1-phosphate => Pi + sphinganine  (endoplasmic reticulum)
   Genes: SGPP1

83. HMR_8235, EC 3.1.3.-
   H2O + sphingosine-1-phosphate => Pi + sphingosine  (endoplasmic reticulum)
   Genes: SGPP1

84. HMR_8237, EC 4.1.2.27
   sphinganine-1-phosphate => ethanolamine-phosphate + hexadecanal  (endoplasmic reticulum)
   Genes: SGPL1

85. HMR_8238, EC 4.1.2.27
   H2O + sphingosine-1-phosphate => ethanolamine-phosphate + H+ + palmitate  (endoplasmic reticulum)
   Genes: SGPL1

86. HMR_8248, EC 2.4.1.80
   ceramide pool + UDP-glucose => glucosylceramide pool + H+ + UDP  (endoplasmic reticulum)
   Genes: UGCG

87. HMR 0765 (HMR_0765), EC 2.4.1.-
   glucosylceramide pool + UDP-galactose => H+ + LacCer pool + UDP  (endoplasmic reticulum)
   Genes: STT3A or B4GALT2 or QTGAL or ALG1 or POFUT3 or B4GALNT3 or B4GALNT2 or B3GNT2 or A4GNT or B4GALT7 or GLT8D2 or LOC100469095 or POGLUT1 or B4GALT4 or B4GALT1 or FUT4 or GLT8D1 or B3GLCT or STT3B or B4GALNT4 or UGGT2 or ENSAMEG00000010771 or GALNTL5 or FUT7 or B4GALT5 or MGAT5B or POMGNT1 or GALNT7 or B4GALT3 or OGT or B3GALNT2 or B3GNT7 or POFUT4 or UGGT1 or PIGB or B3GALT1 or B3GNT6 or LOC100478879 or FUT9 or B3GALT5 or B3GNT4 or B3GNT5 or B3GNT8 or B3GALT2 or LOC117800745 or B3GNT3 or B3GNT9 or MGAT4D or LOC117800749 or ENSAMEG00000031422
   Evidence: PMID 10856719

88. Beta-1, 4 N-Acetylgalactosaminyltransferase (GALGT1), EC 2.4.1.92
   UDP-N-acetyl-D-galactosamine + Galactosyl Glucosyl Ceramide => GA2 + H+ + UDP  (Golgi apparatus)
   Genes: B4GALNT1
   Evidence: PMID 1601877, 8702839

89. Beta-Galactosidase, Lysosomal (BGAL1l)
   H2O + Ganglioside Gm1 => galactose + GM2  (lysosome)
   Genes: ENSAMEG00000000312 or GM2A or CTSA or NEU1 or GLB1 or ENSAMEG00000029990

90. Hexosaminidase A, Lysosomal (HEXA1l)
   GM2 + H2O => GM3 + N-acetylgalactosamine  (lysosome)
   Genes: HEXB and HEXA and GM2A

91. Sialidase, Lysosomal (Neu1) (NEU11l)
   GM3 + H2O => N-acetylneuraminate + Galactosyl Glucosyl Ceramide  (lysosome)
   Genes: ENSAMEG00000000312 and CTSA and NEU1 and GLB1

92. Beta-Galactosidase, Lysosomal (BGAL2l)
   H2O + GA1 => galactose + GA2  (lysosome)
   Genes: ENSAMEG00000000312 or GM2A or CTSA or NEU1 or GLB1 or ENSAMEG00000029990

93. Hexosaminidase A;Lysosomal Or Hexosaminidase B;Lysosomal (HEXAHBl)
   H2O + GA2 => N-acetylgalactosamine + Galactosyl Glucosyl Ceramide  (lysosome)
   Genes: (HEXB and HEXA and GM2A) or (HEXB and GM2A)

94. Beta-Galactosidase, Lysosomal (BGAL3l)
   H2O + GD1b => galactose + GD2  (lysosome)
   Genes: GLB1

95. Hexosaminidase A, Lysosomal (HEXA2l)
   H2O + GD2 => N-acetylgalactosamine + GD3  (lysosome)
   Genes: HEXB and HEXA

96. Beta-Galactosidase Lysosomal (BGAL4l)
   H2O + GM1alpha => galactose + GM2alpha  (lysosome)
   Genes: GLB1

97. Alpha-Galactosidase, Lysosomal (GLA2l)
   globotriaosylceramide + H2O => galactose + Galactosyl Glucosyl Ceramide  (lysosome)
   Genes: GLA and ENSAMEG00000029990

98. Sialidase, Cytosol (Neu2) (NEU21)
   GD1a + H2O => N-acetylneuraminate + Ganglioside Gm1  (cytosol)
   Genes: NEU2

99. Sialidase, Cytosol (Neu2) (NEU24)
   H2O + Ganglioside Gm1 => GA1 + N-acetylneuraminate  (cytosol)
   Genes: NEU2

100. Sialidase, Cytosol (Neu2) (NEU22)
   GD1b + H2O => N-acetylneuraminate + Ganglioside Gm1  (cytosol)
   Genes: NEU2

101. Sialidase, Plasma Membrane (Neu3) (NEU310e)
   GD1c + H2O => N-acetylneuraminate + GM1b  (extracellular)

102. Sialidase, Plasma Membrane (Neu3) (NEU39e)
   H2O + GM1b => N-acetylneuraminate + GA1  (extracellular)
   Genes: NEU3

103. Sialidase, Plasma Membrane (Neu3) (NEU32e)
   H2O + GD1a => N-acetylneuraminate + Ganglioside Gm1  (extracellular)
   Genes: NEU3

104. Sialidase, Plasma Membrane (Neu3) (NEU36e)
   GQ1b + H2O => N-acetylneuraminate + GT1b  (extracellular)
   Genes: NEU3

105. Sialidase, Plasma Membrane (Neu3) (NEU34e)
   H2O + GT1b => N-acetylneuraminate + GD1b  (extracellular)
   Genes: NEU3

106. Sialidase, Plasma Membrane (Neu3) (NEU33e)
   H2O + GD1b => N-acetylneuraminate + Ganglioside Gm1  (extracellular)
   Genes: NEU3

107. Sialidase, Plasma Membrane (Neu3) (NEU37e)
   H2O + GD2 => GM2 + N-acetylneuraminate  (extracellular)
   Genes: NEU3

108. Hexosaminidase A, Plasma Membrane (HEXA3e)
   H2O + GM2 => N-acetylgalactosamine + GM3  (extracellular)
   Genes: HEXB and HEXA and GM2A

109. Sialidase, Plasma Membrane (Neu3) (NEU31e)
   H2O + GM3 => N-acetylneuraminate + Galactosyl Glucosyl Ceramide  (extracellular)
   Genes: NEU3

110. Beta-Galactosidase, Plasma Membrane (BGAL1e)
   H2O + Galactosyl Glucosyl Ceramide => galactose + glucosylceramide pool  (extracellular)
   Genes: GLB1

111. HMR_0766, EC 3.2.1.23
   galactose + glucosylceramide pool => H2O + LacCer pool  (extracellular)
   Genes: GLB1L or LCT or GLB1
   Evidence: PMID 12133002, 4475632, 5810070

112. Beta-Glucosidase, Plasma Membrane (Gba2) (GBA2e)
   glucosylceramide pool + H2O => glucose + ceramide pool  (extracellular)
   Genes: GBA2

113. Sphingomyelin Synthase 2 (SMS21e)
   PC-LD pool + ceramide pool => SM pool + 1,2-diacylglycerol-LD-PC pool  (extracellular)
   Genes: SGMS2

114. Alpha-N-Acetylneuraminate Alpha-2, 8-Sialyltransferase (ST8SIA13e)
   GM3 + CMP-N-acetylneuraminate => CMP + H+ + GD3  (extracellular)
   Genes: ST8SIA4

115. Sialidase, Plasma Membrane (Neu3) (NEU35e)
   H2O + GD3 => N-acetylneuraminate + GM3  (extracellular)
   Genes: NEU3

116. Sialidase, Nucleus (Neu3 Or Neu1) (NEU38n)
   H2O + GD1a => N-acetylneuraminate + Ganglioside Gm1  (nucleus)
   Genes: NEU1 or NEU3

117. Sphingosine Kinase 2 (SPHK21n)
   ATP + sphingosine => ADP + H+ + sphingosine-1-phosphate  (nucleus)
   Genes: SPHK2

118. Sphingosine Kinase 2 (SPHK22n)
   ATP + sphinganine => ADP + H+ + sphinganine-1-phosphate  (nucleus)
   Genes: SPHK2

119. HMR_0733, EC 3.5.1.23
   ceramide pool + CoA + H+ => sphingosine + acyl-CoA pool  (Golgi apparatus)
   Genes: ASAH1 or ACER1 or ACER2
   Evidence: PMID 16940153

120. HMR_0735, EC 2.7.8.27
   ceramide pool + PC-LD pool => SM pool + 1,2-diacylglycerol-LD-PC pool  (Golgi apparatus)
   Genes: SGMS1 or SGMS2
   Evidence: PMID 17449912, 14976195, 14685263, 4339164, 4817756

121. HMR_8242, EC 3.1.4.12
   H2O + SM pool => ceramide pool + H+ + phosphocholine  (Golgi apparatus)
   Genes: SMPD3

122. Sphingomyelin Synthase (SMSn)
   ceramide pool + PC-LD pool => SM pool + 1,2-diacylglycerol-LD-PC pool  (nucleus)

123. Neutral Sphingomyelinase (SPMD3n)
   H2O + SM pool => H+ + ceramide pool + phosphocholine  (nucleus)
   Genes: SMPD3

Genes: DEGS2, DEGS1, ACER3, ASAH1, ACER1, ACER2, SGMS1, SGMS2, SPTLC2, SPTLC3, SPTLC1, KDSR, SPHK1, DBP, SPHK2, PLPP2, LPIN3, LPIN2, LPIN1, PLPP1, PLPP3, SGPL1, CERS2, CERS5, CERS4, CERS6, CERS1, CERS3, CERK, UGCG, GBA1, LOC100472495, GBA2, STT3A, B4GALT2, QTGAL, ALG1, POFUT3, B4GALNT3, B4GALNT2, B3GNT2, A4GNT, B4GALT7, GLT8D2, LOC100469095, POGLUT1, B4GALT4, B4GALT1, FUT4, GLT8D1, B3GLCT, STT3B, B4GALNT4, UGGT2, ENSAMEG00000010771, GALNTL5, FUT7, B4GALT5, MGAT5B, POMGNT1, GALNT7, B4GALT3, OGT, B3GALNT2, B3GNT7, POFUT4, UGGT1, PIGB, B3GALT1, B3GNT6, LOC100478879, FUT9, B3GALT5, B3GNT4, B3GNT5, B3GNT8, B3GALT2, LOC117800745, B3GNT3, B3GNT9, MGAT4D, LOC117800749, ENSAMEG00000031422, GLB1L, LCT, GLB1, PLPPR4, PLPP4, PLPPR2, PLPP5, PLPPR3, SMPD3, SMPD4, SMPD1, SMPD2, ENPP7, A4GALT, B3GALNT1, ST3GAL4, ST3GAL2, ST3GAL1, ST6GALNAC2, ST8SIA1, B4GALNT1, B3GALT4, ST6GALNAC3, ST6GALNAC5, ST6GALNAC6, ST6GALNAC4, ST3GAL5, NAGA, ARSA, GALC, GLA, FUT1, FUT2, SLC33A1, SGPP1, ENSAMEG00000000312, GM2A, CTSA, NEU1, ENSAMEG00000029990, HEXB, HEXA, NEU2, NEU3, ST8SIA4